L-tyrosine degradation III in Paragemmobacter aquarius
Subsystem of Gemmobacter-aquarius (paromita98/RECONSTRUCTION-OF-GENOME-SCALE-METABOLIC-MODEL), a genome-scale metabolic model of Paragemmobacter aquarius. It holds 22 reactions and 4 genes.

reaction | equation | compartment | EC | gene rule | PMID
rxn00483_c0: L-Tryptophan:2-oxoglutarate aminotransferase | 2-Oxoglutarate + L-Tryptophan ⇌ L-Glutamate + Indolepyruvate | cytosol | 2.6.1.1, 2.6.1.57, 2.6.1.27 | NZ_CP028918_1_2445599_2446780 or NZ_CP028918_1_351560_352732 | -
rxn00493_c0: L-Phenylalanine:2-oxoglutarate aminotransferase | 2-Oxoglutarate + L-Phenylalanine ⇌ L-Glutamate + Phenylpyruvate | cytosol | 2.6.1.1, 2.6.1.57, 2.6.1.27 | NZ_CP028918_1_2445599_2446780 or NZ_CP028918_1_351560_352732 | -
rxn01947_c0: 5-Hydroxy-L-tryptophan:2-oxoglutarate aminotransferase | 2-Oxoglutarate + 5-Hydroxy-L-tryptophan ⇌ L-Glutamate + 5-Hydroxyindolepyruvate | cytosol | 2.6.1.1, 2.6.1.57, 2.6.1.27 | NZ_CP028918_1_2445599_2446780 or NZ_CP028918_1_351560_352732 | -
rxn00491_c0: L-phenylalanine:pyruvate aminotransferase | Pyruvate + L-Phenylalanine ⇌ L-Alanine + Phenylpyruvate | cytosol | 2.6.1.58 | - | -
rxn16114_c0: L-tyrosine:pyruvate aminotransferase | Pyruvate + L-Tyrosine ⇌ L-Alanine + p-hydroxyphenylpyruvate | cytosol | 2.6.1.58 | - | -
rxn00543_c0: Ethanol:NAD+ oxidoreductase | NAD + Ethanol ⇌ H+ + NADH + Acetaldehyde | cytosol | 1.1.1.1 | - | -
rxn00763_c0: Glycerol:NAD+ oxidoreductase | NAD + Glycerol ⇌ H+ + NADH + D-Glyceraldehyde | cytosol | 1.1.1.21, 1.1.1.139 | NZ_CP028918_1_2975306_2974503 | -
rxn01530_c0: Retinol:NAD+ oxidoreductase | NAD + Retinol ⇌ H+ + NADH + Retinal | cytosol | 1.1.1.105 | NZ_CP028918_1_379807_379010 | -
rxn01710_c0: Propane-1,3-diol:NAD+ 1-oxidoreductase | H+ + NADH + Propanal ⇌ NAD + Optal | cytosol | 1.1.1.1 | - | -
rxn01902_c0: Phenylethylalcohol:NAD+ oxidoreductase | NAD + 2-phenylethanol ⇌ H+ + NADH + alpha-Tolualdehyde | cytosol | 1.1.1.1 | - | -
rxn02996_c0: 4-Hydroxyphenylethanol:NAD+ oxidoreductase | NAD + Tyrosol ⇌ H+ + NADH + 4-Hydroxyphenylacetaldehyde | cytosol | 1.1.1.1 | - | -
rxn03282_c0: rxn03282 | NAD + 5beta-Cholestane-3alpha,7alpha,26-triol ⇌ H+ + NADH + 3alpha,7alpha-Dihydroxy-5beta-cholestan-26-al | cytosol | 1.1.1.1 | - | -
rxn03333_c0: 3,4-Dihydroxyphenylethyleneglycol:NAD+ oxidoreductase | NAD + 3,4-Dihydroxyphenylethyleneglycol ⇌ H+ + NADH + 3,4-Dihydroxymandelaldehyde | cytosol | 1.1.1.1 | - | -
rxn03955_c0: 3-Methylbutanol:NAD(P) oxidoreductase | NAD + Isoamyl alcohol ⇌ H+ + NADH + 3-Methylbutanal | cytosol | 1.1.1.1 | - | -
rxn04726_c0: 1-hydroxymethylnaphthalene:NAD+ oxidoreductase | NAD + 1-Naphthalenemethanol ⇌ H+ + NADH + 1-Naphthaldehyde | cytosol | 1.1.1.1 | - | -
rxn04736_c0: (2-naphthyl)methanol:NAD+ oxidoreductase | NAD + (2-Naphthyl)methanol ⇌ H+ + NADH + 2-Naphthaldehyde | cytosol | 1.1.1.1 | - | -
rxn04908_c0: Trichloroethanol:NAD+ oxidoreductase | H+ + NADH + Chloral hydrate → H2O + NAD + Trichloroethanol | cytosol | 1.1.1.1 | - | -
rxn11809_c0: alcophosphamide:NAD+ oxidoreductase | H+ + NADH + Aldophosphamide ⇌ NAD + Alcophosphamide | cytosol | 1.1.1.1 | - | -
rxn11834_c0: 2-phenyl-1,3-propanediol monocarbamate:NAD+ oxidoreductase | NAD + 2-Phenyl-1,3-propanediol monocarbamate ⇌ H+ + NADH + 3-Carbamoyl-2-phenylpropionaldehyde | cytosol | 1.1.1.1 | - | -
rxn11838_c0: 4-hydroxy-5-phenyltetrahydro-1,3-oxazin-2-one:NAD+ oxidoreductase | NAD + 4-Hydroxy-5-phenyltetrahydro-1,3-oxazin-2-one ⇌ H+ + NADH + 5-Phenyl-1,3-oxazinane-2,4-dione | cytosol | 1.1.1.1 | - | -
rxn14054_c0: trans-3-Chloro-2-propene-1-ol:NAD+ oxidoreductase | NAD + trans-3-Chloro-2-propene-1-ol ⇌ H+ + NADH + 3-Chloroallyl aldehyde | cytosol | 1.1.1.1 | - | -
rxn14089_c0: cis-3-Chloro-2-propene-1-ol:NAD+ oxidoreductase | NAD + cis-3-Chloro-2-propene-1-ol ⇌ H+ + NADH + cis-3-Chloroallyl aldehyde | cytosol | 1.1.1.1 | - | -